A KEGG organism pathway
Organism: Pedobacter ginsengisoli (Prokaryotes > Bacteria > Bacteroidota > Pedobacter)
Genes are placed on KEGG's reference pathway by orthology. The organism may not use every step.
Only part of this genome's gene assignments is listed here.

Genes:
  CPT03_22190: 50S ribosomal protein L1 [K02863]
  rplK (CPT03_22185): large subunit ribosomal protein L11 [K02867]
  rplU (CPT03_10265): large subunit ribosomal protein L21 [K02888]
  rpmB (CPT03_14705): large subunit ribosomal protein L28 [K02902]
  rpmF (CPT03_16175): large subunit ribosomal protein L32 [K02911]
  rpmG (CPT03_14710): large subunit ribosomal protein L33 [K02913]
  CPT03_21300: 50S ribosomal protein L5 [K02931]
  CPT03_00300: 30S ribosomal protein S1 [K02945]
  CPT03_18765: 30S ribosomal protein S16 [K02959]
  rpsR (CPT03_21760): small subunit ribosomal protein S18 [K02963]
  rpsB (CPT03_19320): small subunit ribosomal protein S2 [K02967]
  CPT03_22130: 30S ribosomal protein S21 [K02970]
  CPT03_21270: 30S ribosomal protein S3 [K02982]
  CPT03_19315: 30S ribosomal protein S9 [K02996]

Name of this pathway: Ribosome - Pedobacter ginsengisoli
KEGG pathway pgs03010
Class: Genetic Information Processing > Translation
